Protein processing in endoplasmic reticulum - Chryseotalea sp. WA131a
KEGG pathway chrw04141
Organism: Chryseotalea sp. WA131a (Prokaryotes > Bacteria > Bacteroidota > Chryseotalea)
Projected from a reference pathway through KEGG orthologs, so not all of it need apply to this organism.
Only part of this genome's gene assignments is listed here.
Class: Genetic Information Processing > Folding, sorting and degradation

Genes
- htpG (KA713_15195): molecular chaperone HtpG [K04079]
